Arginine and proline metabolism - Chryseobacterium cucumeris
KEGG pathway ccuc00330
Organism: Chryseobacterium cucumeris (Prokaryotes > Bacteria > Bacteroidota > Chryseobacterium)
Genes are placed on KEGG's reference pathway by orthology. The organism may not use every step.
Only part of this genome's gene assignments is listed here.
Class: Metabolism > Amino acid metabolism

Polyamine biosynthesis, arginine => agmatine => putrescine => spermidine (module M00133, partly present)
(1) L-Arginine => Agmatine. Reaction R00566.
(2) Agmatine => Putrescine. Agmatine + H2O <=> Putrescine + Urea (R01157, EC 3.5.3.11). Catalysed by agmatinase: speB (JNG87_00020).
(3) New starting compound: S-Adenosyl-L-methionine => S-Adenosylmethioninamine. S-Adenosyl-L-methionine + H+ <=> S-Adenosylmethioninamine + CO2 (R00178, EC 4.1.1.50). Catalysed by S-adenosylmethionine decarboxylase: JNG87_20840.
(4) S-Adenosylmethioninamine + Putrescine => Spermidine. Reaction R01920.

Further reactions
- N4-Acetylaminobutanal => 4-Acetamidobutanoate. N4-Acetylaminobutanal + NAD+ + H2O <=> 4-Acetamidobutanoate + NADH + H+ (R05050, EC 1.2.1.3). Catalysed by aldehyde dehydrogenase (NAD+): JNG87_20380.
- L-Ornithine <=> L-Glutamate 5-semialdehyde. L-Ornithine + 2-Oxoglutarate <=> L-Glutamate 5-semialdehyde + L-Glutamate (R00667, EC 2.6.1.13). Catalysed by ornithine--oxo-acid transaminase: rocD (JNG87_02745).
- L-Glutamate 5-semialdehyde => L-Glutamate. L-Glutamate 5-semialdehyde + NADP+ + H2O <=> L-Glutamate + NADPH + H+ (R13148, EC 1.2.1.88). Catalysed by 1-pyrroline-5-carboxylate dehydrogenase: pruA (JNG87_14385).
- 4-Aminobutyraldehyde => 4-Aminobutanoate. 4-Aminobutyraldehyde + NADP+ + H2O <=> 4-Aminobutanoate + NADPH + H+ (R01986, EC 1.2.1.3). Catalysed by aldehyde dehydrogenase (NAD+): JNG87_20380.
- 4-Aminobutyraldehyde => 4-Aminobutanoate. 4-Aminobutyraldehyde + NAD+ + H2O <=> 4-Aminobutanoate + NADH + H+ (R02549, EC 1.2.1.3). Catalysed by aldehyde dehydrogenase (NAD+): JNG87_20380.
- L-Glutamate 5-semialdehyde => L-Glutamate. L-Glutamate 5-semialdehyde + NAD+ + H2O <=> L-Glutamate + NADH + H+ (R00245, EC 1.2.1.88). Catalysed by 1-pyrroline-5-carboxylate dehydrogenase: pruA.
- (S)-1-Pyrroline-5-carboxylate => L-Glutamate. (S)-1-Pyrroline-5-carboxylate + NAD+ + 2 H2O <=> L-Glutamate + NADH + H+ (R00707, EC 1.2.1.88). Catalysed by 1-pyrroline-5-carboxylate dehydrogenase: pruA.
- L-4-Hydroxyglutamate semialdehyde => L-erythro-4-Hydroxyglutamate. L-erythro-4-Hydroxyglutamate + NADH + H+ <=> L-4-Hydroxyglutamate semialdehyde + NAD+ + H2O (R05051, EC 1.2.1.88). Catalysed by 1-pyrroline-5-carboxylate dehydrogenase: pruA.
- L-erythro-4-Hydroxyglutamate => (4R)-4-Hydroxy-2-oxoglutarate. L-erythro-4-Hydroxyglutamate + 2-Oxoglutarate <=> (4R)-4-Hydroxy-2-oxoglutarate + L-Glutamate (R05052, EC 2.6.1.1). Catalysed by aspartate aminotransferase: JNG87_06760.
- L-1-Pyrroline-3-hydroxy-5-carboxylate => L-erythro-4-Hydroxyglutamate. L-1-Pyrroline-3-hydroxy-5-carboxylate + NAD+ + 2 H2O <=> L-erythro-4-Hydroxyglutamate + NADH + H+ (R04444, EC 1.2.1.88). Catalysed by 1-pyrroline-5-carboxylate dehydrogenase: pruA.
- L-1-Pyrroline-3-hydroxy-5-carboxylate => L-erythro-4-Hydroxyglutamate. L-1-Pyrroline-3-hydroxy-5-carboxylate + NADP+ + 2 H2O <=> L-erythro-4-Hydroxyglutamate + NADPH + H+ (R04445, EC 1.2.1.88). Catalysed by 1-pyrroline-5-carboxylate dehydrogenase: pruA.

Modules complete in this genome
- Proline metabolism (M00972)
